Chromatin organisation > post-translational histone modification > histone deacetylation > HD1 histone deacetylase family > class-I histone deacetylase activities > HDA9-PWR deacetylation complex > component PWR
Panicum hallii, MapMan bin assignment (PLAZA 5.0)

Identifier: 12.3.2.1.1.1.2
Parent bin: Chromatin organisation > post-translational histone modification > histone deacetylation > HD1 histone deacetylase family > class-I histone deacetylase activities > HDA9-PWR deacetylation complex

Genes assigned to this bin (1):
- Pahal.3G103200
